Isoprenoid biosynthesis in Cruoricaptor ignavus M1214

Genome GCF_014961145.1 (Bacteroidota); 6 of 18 orthologous groups present.

- GpsA, Glycerol-3-phosphate dehydrogenase (COG0240; EC 1.1.1.94): IMZ16_RS08330 (WP_193439661.1, 343 aa)
  (1) sn-glycerol 3-phosphate + NAD(+) = dihydroxyacetone phosphate + NADH + H(+). (2) sn-glycerol 3-phosphate + NADP(+) = dihydroxyacetone phosphate + NADPH + H(+)
- HMG1, Hydroxymethylglutaryl-CoA reductase (COG1257; EC 1.1.1.34): IMZ16_RS03230 (WP_193440468.1, 443 aa)
  (R)-mevalonate + 2 NADP(+) + CoA = (3S)-3-hydroxy-3-methylglutaryl-CoA + 2 NADPH + 2 H(+)
- ERG12, Mevalonate kinase (COG1577; EC 2.7.1.36): IMZ16_RS00715 (WP_193440083.1, 307 aa), IMZ16_RS07625 (WP_193439554.1, 301 aa)
  (R)-mevalonate + ATP = (R)-5-phosphomevalonate + ADP + H(+)
- MVD1, Mevalonate pyrophosphate decarboxylase (COG3407; EC 4.1.1.33): IMZ16_RS09360 (WP_193439816.1, 354 aa)
  (R)-5-diphosphomevalonate + ATP = isopentenyl diphosphate + ADP + CO2 + phosphate
- Idi, Isopentenyldiphosphate isomerase (COG1443; EC 5.3.3.2): IMZ16_RS00115 (WP_193439980.1, 171 aa)
  isopentenyl diphosphate = dimethylallyl diphosphate
- IspA, Geranylgeranyl pyrophosphate synthase (COG0142; EC 2.5.1.10): IMZ16_RS02510 (WP_193440356.1, 325 aa), IMZ16_RS09890 (WP_193439898.1, 323 aa)
  isopentenyl diphosphate + (2E)-geranyl diphosphate = (2E,6E)-farnesyl diphosphate + diphosphate
Not found in this genome: GlpA (COG0578), DAK1 (COG2376), GldA (COG0371), PksG (COG3425), ERG8 (COG3890), LldD (COG1304), Dxr (COG0743), IspD (COG1211), IspE (COG1947), IspF (COG0245), IspG (COG0821), IspH (COG0761)
